Propanoyl-CoA degradation in Celeribacter halophilus

Class: Metabolic intermediate metabolism. Proteins placed by automatic annotation (unreviewed entries).

Sub-pathway: succinyl-CoA from propanoyl-CoA
Step 1 of 3: propionyl-CoA carboxylase (EC 6.4.1.3). Genes: SAMN04488138_10594 (A0A1I3RK33)
  propanoyl-CoA + hydrogencarbonate + ATP = (S)-methylmalonyl-CoA + ADP + phosphate + H(+) [RHEA:23720]
